L-arabinose degradation via L-ribulose in Parenemella sanctibonifatiensis

Class: Carbohydrate degradation. Proteins placed by automatic annotation (unreviewed entries).

Sub-pathway: D-xylulose 5-phosphate from L-arabinose (bacterial route)
Step 2 of 3: ribulokinase (EC 2.7.1.16). Genes: CGZ91_07830 (A0A255ET84)
  L-ribulose + ATP = L-ribulose 5-phosphate + ADP + H(+) [RHEA:22072]
